Butanoate metabolism in Nesterenkonia massiliensis NP1
Subsystem of AGORA2 Nesterenkonia massiliensis NP1, a genome-scale metabolic model of Nesterenkonia massiliensis NP1, version 2.01. It holds 4 reactions and 4 genes.
Reactions are grouped by the subsystem they have in other AGORA2 strains.

- (S)-3-hydroxybutanoyl-CoA(4-) <-> (R)-3-hydroxybutanoyl-CoA(4-) in the cytoplasm. (S)-3-Hydroxybutanoyl-coa[c] 3-epimerase (EC 5.1.2.3), encoded by TX78_RS06330.
- crotonoyl-CoA(4-) + H+ + NADH <-> Butanoyl-CoA + NAD+ in the cytoplasm. acyl-CoA dehydrogenase (butanoyl-CoA) (EC 1.3.8.1), encoded by TX78_RS03340 or TX78_RS09445.
- R R 2 3 Butanediol + NAD+ <-> (R)-Acetoin + H+ + NADH in the cytoplasm. R R butanediol dehydrogenase (EC 1.1.1.4), encoded by TX78_RS10810.
- (S,S)-2,3-Butanediol + NAD+ <-> (S)-Acetoin + H+ + NADH in the cytoplasm. (S,S)-Butane-2,3-diol:NAD+ oxidoreductase (EC 1.1.1.76), encoded by TX78_RS10810.

Genes: TX78_RS06330, TX78_RS03340, TX78_RS09445, TX78_RS10810